MapMan bin: RNA biosynthesis > DNA-dependent RNA polymerase (Pol) complexes > Pol I catalytic components
Species: Capsicum annuum
Database: MapMan bin assignment (PLAZA 5.0)
Identifier: 15.1.1
Parent bin: RNA biosynthesis > DNA-dependent RNA polymerase (Pol) complexes
Child terms with annotated genes: RNA biosynthesis > DNA-dependent RNA polymerase (Pol) complexes > Pol I catalytic components > subunit 1 (1); RNA biosynthesis > DNA-dependent RNA polymerase (Pol) complexes > Pol I catalytic components > subunit 2 (1)

RNA biosynthesis > DNA-dependent RNA polymerase (Pol) complexes > Pol I catalytic components > subunit 1 (1):
- CAN.G128.23

RNA biosynthesis > DNA-dependent RNA polymerase (Pol) complexes > Pol I catalytic components > subunit 2 (1):
CAN.G1393.16
